L-methionine biosynthesis via de novo pathway in Halalkalibacillus sediminis

Class: Amino-acid biosynthesis. Proteins placed by automatic annotation (unreviewed entries).

Sub-pathway: L-homoserine from L-aspartate
Step 1 of 3: aspartate kinase (EC 2.7.2.4). Genes: CEY16_02645 (A0A2I0QWI6), CEY16_04095 (A0A2I0QX95)
  L-aspartate + ATP = 4-phospho-L-aspartate + ADP [RHEA:23776]
Step 2 of 3: aspartate-semialdehyde dehydrogenase (EC 1.2.1.11). Genes: asd (CEY16_02640, A0A2I0QWF5)
  L-aspartate 4-semialdehyde + phosphate + NADP(+) = 4-phospho-L-aspartate + NADPH + H(+) [RHEA:24284]
Step 3 of 3: homoserine dehydrogenase (EC 1.1.1.3). Genes: CEY16_01320 (A0A2I0QVR6)
  L-homoserine + NADP(+) = L-aspartate 4-semialdehyde + NADPH + H(+) [RHEA:15761]
